# Lipoic acid metabolism - Paremcibacter congregatus
KEGG pathway ecog00785
Organism: Paremcibacter congregatus (Prokaryotes > Bacteria > Alphaproteobacteria > Paremcibacter)
Genes are placed on KEGG's reference pathway by orthology. The organism may not use every step.
Class: Metabolism > Metabolism of cofactors and vitamins

## Pyruvate oxidation, pyruvate => acetyl-CoA (module M00307, complete in this genome)
Step 1: Pyruvate + Thiamin diphosphate => 2-(alpha-Hydroxyethyl)thiamine diphosphate. Pyruvate + Thiamin diphosphate <=> 2-(alpha-Hydroxyethyl)thiamine diphosphate + CO2 (R00014, EC 1.2.4.1). Catalysed by pyruvate dehydrogenase E1 component subunit alpha: pdhA (FIV45_07345); pyruvate dehydrogenase E1 component subunit beta: FIV45_07350.
Step 2: 2-(alpha-Hydroxyethyl)thiamine diphosphate + Enzyme N6-(lipoyl)lysine <=> [Dihydrolipoyllysine-residue acetyltransferase] S-acetyldihydrolipoyllysine + Thiamin diphosphate (R03270, EC 1.2.4.1). Catalysed by pyruvate dehydrogenase E1 component subunit alpha: pdhA; pyruvate dehydrogenase E1 component subunit beta: FIV45_07350.
Step 3: [Dihydrolipoyllysine-residue acetyltransferase] S-acetyldihydrolipoyllysine => Acetyl-CoA + Enzyme N6-(dihydrolipoyl)lysine. Acetyl-CoA + Enzyme N6-(dihydrolipoyl)lysine <=> CoA + [Dihydrolipoyllysine-residue acetyltransferase] S-acetyldihydrolipoyllysine (R02569, EC 2.3.1.12). Catalysed by pyruvate dehydrogenase E2 component (dihydrolipoyllysine-residue acetyltransferase): FIV45_07355.
  Alternative to steps 1-3: Pyruvate => Acetyl-CoA. Pyruvate + CoA + NAD+ <=> Acetyl-CoA + CO2 + NADH + H+ (R00209, EC 1.2.1.104). Catalysed by pyruvate dehydrogenase E1 component subunit alpha: pdhA; pyruvate dehydrogenase E1 component subunit beta: FIV45_07350; dihydrolipoyl dehydrogenase: FIV45_00865, lpdA (FIV45_07360), lpdA (FIV45_08460); pyruvate dehydrogenase E2 component (dihydrolipoyllysine-residue acetyltransferase): FIV45_07355.
Step 4: Enzyme N6-(dihydrolipoyl)lysine <=> Enzyme N6-(lipoyl)lysine. Enzyme N6-(dihydrolipoyl)lysine + NAD+ <=> Enzyme N6-(lipoyl)lysine + NADH + H+ (R07618, EC 1.8.1.4). Catalysed by dihydrolipoyl dehydrogenase: FIV45_00865, lpdA.

## Lipoic acid biosynthesis, plants and bacteria, octanoyl-ACP => dihydrolipoyl-E2/H (module M00881, complete in this genome)
Step 1: Octanoyl-[acp] => [Lipoyl-carrier protein E2]-N6-octanoyl-L-lysine. Octanoyl-[acp] + Lipoyl-carrier protein E2 <=> [Lipoyl-carrier protein E2]-N6-octanoyl-L-lysine + Acyl-carrier protein (R12427, EC 2.3.1.181). Catalysed by lipoyl(octanoyl) transferase: lipB (FIV45_07875).
Step 2: [Lipoyl-carrier protein E2]-N6-octanoyl-L-lysine => Enzyme N6-(dihydrolipoyl)lysine. [Lipoyl-carrier protein E2]-N6-octanoyl-L-lysine + [Fe-S] cluster scaffold protein carrying a [4Fe-4S]2+ cluster + 2 S-Adenosyl-L-methionine + 2 Reduced [2Fe-2S] ferredoxin + 8 H+ <=> Enzyme N6-(dihydrolipoyl)lysine + [Fe-S] cluster scaffold protein + 2 Hydrogen sulfide + 4 Fe2+ + 2 L-Methionine + 2 5'-Deoxyadenosine + 2 Oxidized [2Fe-2S] ferredoxin (R12423, EC 2.8.1.8). Catalysed by lipoyl synthase: lipA (FIV45_07365).
Step 3: From the substrate of step 1: Octanoyl-[acp] => [Glycine cleavage system H]-N6-octanoyl-L-lysine. Octanoyl-[acp] + Glycine cleavage system H <=> [Glycine cleavage system H]-N6-octanoyl-L-lysine + Acyl-carrier protein (R12428, EC 2.3.1.181). Catalysed by lipoyl(octanoyl) transferase: lipB.
Step 4: [Glycine cleavage system H]-N6-octanoyl-L-lysine => Dihydrolipoylprotein. [Glycine cleavage system H]-N6-octanoyl-L-lysine + [Fe-S] cluster scaffold protein carrying a [4Fe-4S]2+ cluster + 2 S-Adenosyl-L-methionine + 2 Reduced [2Fe-2S] ferredoxin + 8 H+ <=> Dihydrolipoylprotein + [Fe-S] cluster scaffold protein + 2 Hydrogen sulfide + 4 Fe2+ + 2 L-Methionine + 2 5'-Deoxyadenosine + 2 Oxidized [2Fe-2S] ferredoxin (R12424, EC 2.8.1.8). Catalysed by lipoyl synthase: lipA.

## Glycine cleavage system (module M00621, complete in this genome)
Step 1: Glycine + Lipoylprotein <=> [Protein]-S8-aminomethyldihydrolipoyllysine + CO2 (R03425, EC 1.4.4.2). Catalysed by glycine cleavage system P protein (glycine dehydrogenase) subunit 1: FIV45_13960; glycine cleavage system P protein (glycine dehydrogenase) subunit 2: FIV45_13965.
Step 2: [Protein]-S8-aminomethyldihydrolipoyllysine + Tetrahydrofolate <=> Dihydrolipoylprotein + 5,10-Methylenetetrahydrofolate + Ammonia (R04125, EC 2.1.2.10). Catalysed by glycine cleavage system T protein (aminomethyltransferase): gcvT (FIV45_13950).
Step 3: Dihydrolipoylprotein <=> Lipoylprotein. Dihydrolipoylprotein + NAD+ <=> Lipoylprotein + NADH + H+ (R03815, EC 1.8.1.4). Catalysed by dihydrolipoyl dehydrogenase: FIV45_00865, lpdA.
Step 4: From the substrate of step 2: Glycine + Tetrahydrofolate => Ammonia + 5,10-Methylenetetrahydrofolate. Glycine + Tetrahydrofolate + NAD+ <=> 5,10-Methylenetetrahydrofolate + Ammonia + CO2 + NADH + H+ (R01221, EC 1.4.1.27). Catalysed by glycine cleavage system P protein (glycine dehydrogenase) subunit 1: FIV45_13960; glycine cleavage system P protein (glycine dehydrogenase) subunit 2: FIV45_13965; dihydrolipoyl dehydrogenase: FIV45_00865, lpdA; glycine cleavage system T protein (aminomethyltransferase): gcvT; glycine cleavage system H protein: gcvH (FIV45_13955).

## Further reactions
  Links Enzyme N6-(dihydrolipoyl)lysine + 2-Methylpropanoyl-CoA and [Dihydrolipoyllysine-residue (2-methylpropanoyl)transferase] S-(2-methylpropanoyl)dihydrolipoyllysine. 2-Methylpropanoyl-CoA + Enzyme N6-(dihydrolipoyl)lysine <=> CoA + [Dihydrolipoyllysine-residue (2-methylpropanoyl)transferase] S-(2-methylpropanoyl)dihydrolipoyllysine (R02662, EC 2.3.1.168). Catalysed by 2-oxoisovalerate dehydrogenase E2 component (dihydrolipoyl transacylase): FIV45_08465.
  Links Enzyme N6-(dihydrolipoyl)lysine + (S)-2-Methylbutanoyl-CoA and [Dihydrolipoyllysine-residue (2-methylpropanoyl)transferase] S-(2-methylbutanoyl)dihydrolipoyllysine. (S)-2-Methylbutanoyl-CoA + Enzyme N6-(dihydrolipoyl)lysine <=> CoA + [Dihydrolipoyllysine-residue (2-methylpropanoyl)transferase] S-(2-methylbutanoyl)dihydrolipoyllysine (R03174, EC 2.3.1.168). Catalysed by 2-oxoisovalerate dehydrogenase E2 component (dihydrolipoyl transacylase): FIV45_08465.
  Links Enzyme N6-(dihydrolipoyl)lysine + 3-Methylbutanoyl-CoA and [Dihydrolipoyllysine-residue (2-methylpropanoyl)transferase] S-(3-methylbutanoyl)dihydrolipoyllysine. 3-Methylbutanoyl-CoA + Enzyme N6-(dihydrolipoyl)lysine <=> CoA + [Dihydrolipoyllysine-residue (2-methylpropanoyl)transferase] S-(3-methylbutanoyl)dihydrolipoyllysine (R04097, EC 2.3.1.168). Catalysed by 2-oxoisovalerate dehydrogenase E2 component (dihydrolipoyl transacylase): FIV45_08465.
  2-Oxoglutarate + Thiamin diphosphate => 3-Carboxy-1-hydroxypropyl-ThPP. 2-Oxoglutarate + Thiamin diphosphate <=> 3-Carboxy-1-hydroxypropyl-ThPP + CO2 (R00621, EC 1.2.4.2). Catalysed by 2-oxoglutarate dehydrogenase E1 component: FIV45_00855.
  3-Carboxy-1-hydroxypropyl-ThPP + Enzyme N6-(lipoyl)lysine <=> [Dihydrolipoyllysine-residue succinyltransferase] S-succinyldihydrolipoyllysine + Thiamin diphosphate (R03316, EC 1.2.4.2). Catalysed by 2-oxoglutarate dehydrogenase E1 component: FIV45_00855.
  Links Thiamin diphosphate + 3-Methyl-2-oxobutanoic acid and 2-Methyl-1-hydroxypropyl-ThPP. 3-Methyl-2-oxobutanoic acid + Thiamin diphosphate <=> 2-Methyl-1-hydroxypropyl-ThPP + CO2 (R07599, EC 1.2.4.4). Catalysed by 2-oxoisovalerate dehydrogenase E1 component subunit alpha: FIV45_08475; 2-oxoisovalerate dehydrogenase E1 component subunit beta: FIV45_08470.
  Links 2-Methyl-1-hydroxypropyl-ThPP + Enzyme N6-(lipoyl)lysine and Thiamin diphosphate + [Dihydrolipoyllysine-residue (2-methylpropanoyl)transferase] S-(2-methylpropanoyl)dihydrolipoyllysine. 2-Methyl-1-hydroxypropyl-ThPP + Enzyme N6-(lipoyl)lysine <=> [Dihydrolipoyllysine-residue (2-methylpropanoyl)transferase] S-(2-methylpropanoyl)dihydrolipoyllysine + Thiamin diphosphate (R07600, EC 1.2.4.4). Catalysed by 2-oxoisovalerate dehydrogenase E1 component subunit alpha: FIV45_08475; 2-oxoisovalerate dehydrogenase E1 component subunit beta: FIV45_08470.
  Links Thiamin diphosphate + 4-Methyl-2-oxopentanoate and 3-Methyl-1-hydroxybutyl-ThPP. 4-Methyl-2-oxopentanoate + Thiamin diphosphate <=> 3-Methyl-1-hydroxybutyl-ThPP + CO2 (R07601, EC 1.2.4.4). Catalysed by 2-oxoisovalerate dehydrogenase E1 component subunit alpha: FIV45_08475; 2-oxoisovalerate dehydrogenase E1 component subunit beta: FIV45_08470.
  Links 3-Methyl-1-hydroxybutyl-ThPP + Enzyme N6-(lipoyl)lysine and Thiamin diphosphate + [Dihydrolipoyllysine-residue (2-methylpropanoyl)transferase] S-(3-methylbutanoyl)dihydrolipoyllysine. 3-Methyl-1-hydroxybutyl-ThPP + Enzyme N6-(lipoyl)lysine <=> [Dihydrolipoyllysine-residue (2-methylpropanoyl)transferase] S-(3-methylbutanoyl)dihydrolipoyllysine + Thiamin diphosphate (R07602, EC 1.2.4.4). Catalysed by 2-oxoisovalerate dehydrogenase E1 component subunit alpha: FIV45_08475; 2-oxoisovalerate dehydrogenase E1 component subunit beta: FIV45_08470.
  Links Thiamin diphosphate + (S)-3-Methyl-2-oxopentanoic acid and 2-Methyl-1-hydroxybutyl-ThPP. (S)-3-Methyl-2-oxopentanoic acid + Thiamin diphosphate <=> 2-Methyl-1-hydroxybutyl-ThPP + CO2 (R07603, EC 1.2.4.4). Catalysed by 2-oxoisovalerate dehydrogenase E1 component subunit alpha: FIV45_08475; 2-oxoisovalerate dehydrogenase E1 component subunit beta: FIV45_08470.
  Links 2-Methyl-1-hydroxybutyl-ThPP + Enzyme N6-(lipoyl)lysine and Thiamin diphosphate + [Dihydrolipoyllysine-residue (2-methylpropanoyl)transferase] S-(2-methylbutanoyl)dihydrolipoyllysine. 2-Methyl-1-hydroxybutyl-ThPP + Enzyme N6-(lipoyl)lysine <=> [Dihydrolipoyllysine-residue (2-methylpropanoyl)transferase] S-(2-methylbutanoyl)dihydrolipoyllysine + Thiamin diphosphate (R07604, EC 1.2.4.4). Catalysed by 2-oxoisovalerate dehydrogenase E1 component subunit alpha: FIV45_08475; 2-oxoisovalerate dehydrogenase E1 component subunit beta: FIV45_08470.
  [Dihydrolipoyllysine-residue succinyltransferase] S-glutaryldihydrolipoyllysine => Enzyme N6-(dihydrolipoyl)lysine + Glutaryl-CoA. Glutaryl-CoA + Enzyme N6-(dihydrolipoyl)lysine <=> CoA + [Dihydrolipoyllysine-residue succinyltransferase] S-glutaryldihydrolipoyllysine (R02571, EC 2.3.1.61). Catalysed by 2-oxoglutarate dehydrogenase E2 component (dihydrolipoamide succinyltransferase): odhB (FIV45_00860).
  [Dihydrolipoyllysine-residue succinyltransferase] S-succinyldihydrolipoyllysine => Succinyl-CoA + Enzyme N6-(dihydrolipoyl)lysine. Succinyl-CoA + Enzyme N6-(dihydrolipoyl)lysine <=> CoA + [Dihydrolipoyllysine-residue succinyltransferase] S-succinyldihydrolipoyllysine (R02570, EC 2.3.1.61). Catalysed by 2-oxoglutarate dehydrogenase E2 component (dihydrolipoamide succinyltransferase): odhB.

## Modules complete in this genome
  Glycine cleavage system (M00621)
  Pyruvate oxidation, pyruvate => acetyl-CoA (M00307)
  Lipoic acid biosynthesis, plants and bacteria, octanoyl-ACP => dihydrolipoyl-E2/H (M00881)
